# IL23R
Organism: Callithrix jacchus

Ligands in cell-cell communication lists:
IL23A: listed by ConnectomeDB2025; inferred from the human pair; PMID 12023369, 29287995